Signaling by TGF-beta Receptor Complex

Organism: Schizosaccharomyces pombe
Source: Reactome R-SPO-170834; GO: transforming growth factor beta receptor signaling pathway (GO:0007179)

Inferred computationally, by protein orthology, from the curated human pathway; names of forms and residue numbers follow that pathway's proteins.

Parent pathway: Signaling by TGFB family members
Child pathways:
- Transcriptional activity of SMAD2/SMAD3:SMAD4 heterotrimer

PMID: 19648010

Genes (sub-pathways included) (1): krp1